Reactions with no subsystem in Flavobacterium frigidarium (part 3 of 3)
Subsystem of Flavobacterium_frigidarium_A3_bc50_testmultiplegenomes (TheMEMOLab/SalmonMicrobialGenomeAtlas_SMGA), a genome-scale metabolic model of Flavobacterium frigidarium. It holds 266 reactions and 203 genes.

193. L phenylalanine tetrahydrobiopterin oxygen oxidoreductase4 hydroxylating (R_rxn04989), EC 1.14.16.1
   O2 + L-Phenylalanine + Tetrahydrobiopterin -> L-Tyrosine + Tetrahydrobiopterin-4a-carbinolamine  (cytosol)
   Genes: Flavobacterium_frigidarium_A3_bc50__testmultiplegenomes.RAST.CDS.2835

194. protein dithiol NADP plus oxidoreductase (R_rxn06526), EC 1.8.1.8
   Nicotinamide adenine dinucleotide phosphate + prodthl <-> H+ + Nicotinamide adenine dinucleotide phosphate - reduced + prodslfd  (cytosol)
   Genes: Flavobacterium_frigidarium_A3_bc50__testmultiplegenomes.RAST.CDS.1288

195. 3 hydroxyacyl acyl carrier protein dehydratase n C12 1 (R_rxn07976), EC 4.2.1.61
   (R)-3-hydroxy-cis-dodec-5-enoyl-[acyl-carrier protein] <-> H2O + Trans-3-cis-5-dodecenoyl-[acyl-carrier protein]  (cytosol)
   Genes: Flavobacterium_frigidarium_A3_bc50__testmultiplegenomes.RAST.CDS.1773 or Flavobacterium_frigidarium_A3_bc50__testmultiplegenomes.RAST.CDS.1933

196. 3 hydroxyacyl acyl carrier protein dehydratase n C14 1 (R_rxn07977), EC 4.2.1.61
   (R)-3-hydroxy-cis-myristol-7-eoyl-[acyl-carrier protein] <-> H2O + Trans-3-cis-7-myristoleoyl-[acyl-carrier protein]  (cytosol)
   Genes: Flavobacterium_frigidarium_A3_bc50__testmultiplegenomes.RAST.CDS.1773 or Flavobacterium_frigidarium_A3_bc50__testmultiplegenomes.RAST.CDS.1933

197. N Acetyl D glucosamineanhydrousN Acetylmuramyl tripeptide amidase periplasm (R_rxn08073)
   H2O + N-Acetyl-D-glucosamine(anhydrous)N-Acetylmuramyl-tripeptide <-> L-alanine-D-glutamate-meso-2,6-diaminoheptanedioate + N-Acetyl-D-glucosamine(anhydrous)N-Acetylmuramic acid  (cytosol)
   Genes: Flavobacterium_frigidarium_A3_bc50__testmultiplegenomes.RAST.CDS.1431 or Flavobacterium_frigidarium_A3_bc50__testmultiplegenomes.RAST.CDS.1088 or Flavobacterium_frigidarium_A3_bc50__testmultiplegenomes.RAST.CDS.1432

198. anhydrous N Acetylmuramyl tripeptide amidase (R_rxn08123)
   H2O + 1,6-anhydrous-N-Acetylmuramyl-tripeptide <-> L-alanine-D-glutamate-meso-2,6-diaminoheptanedioate + 1,6-anhydrous-N-Acetylmuramate  (cytosol)
   Genes: Flavobacterium_frigidarium_A3_bc50__testmultiplegenomes.RAST.CDS.1088 or Flavobacterium_frigidarium_A3_bc50__testmultiplegenomes.RAST.CDS.1432 or Flavobacterium_frigidarium_A3_bc50__testmultiplegenomes.RAST.CDS.1431

199. anhydrous N Acetylmuramyl tetrapeptide amidase (R_rxn08124)
   H2O + 1,6-anhydrous-N-Acetylmuramyl-tetrapeptide <-> 1,6-anhydrous-N-Acetylmuramate + L-alanine-D-glutamate-meso-2,6-diaminoheptanedioate-D-alanine  (cytosol)
   Genes: Flavobacterium_frigidarium_A3_bc50__testmultiplegenomes.RAST.CDS.1432 or Flavobacterium_frigidarium_A3_bc50__testmultiplegenomes.RAST.CDS.1088 or Flavobacterium_frigidarium_A3_bc50__testmultiplegenomes.RAST.CDS.1431

200. 1 6 anhydrous N Acetylmuramate kinase (R_rxn08136)
   ATP + H2O + 1,6-anhydrous-N-Acetylmuramate -> ADP + N-acetylmuramate 6-phosphate  (cytosol)
   Genes: Flavobacterium_frigidarium_A3_bc50__testmultiplegenomes.RAST.CDS.678

201. 1 tetradecanoyl sn glycerol 3 phosphate O acyltransferase n C14 0 (R_rxn08084), EC 2.3.1.51
   H+ + Myristoyl-ACP (n-C14:0ACP) + 1-tetradecanoyl-sn-glycerol 3-phosphate -> ACP + 1,2-ditetradecanoyl-sn-glycerol 3-phosphate  (cytosol)
   Genes: (Flavobacterium_frigidarium_A3_bc50__testmultiplegenomes.RAST.CDS.200 or Flavobacterium_frigidarium_A3_bc50__testmultiplegenomes.RAST.CDS.215) or Flavobacterium_frigidarium_A3_bc50__testmultiplegenomes.RAST.CDS.3146

202. 1 octadec 7 enoyl sn glycerol 3 phosphate O acyltransferase n C18 1 (R_rxn08089), EC 2.3.1.51
   H+ + 1-octadec-11-enoyl-sn-glycerol 3-phosphate + Cis-octadec-11-enoyl-[acyl-carrier protein] (n-C18:1) -> ACP + 1,2-dioctadec-11-enoyl-sn-glycerol 3-phosphate  (cytosol)
   Genes: (Flavobacterium_frigidarium_A3_bc50__testmultiplegenomes.RAST.CDS.215 or Flavobacterium_frigidarium_A3_bc50__testmultiplegenomes.RAST.CDS.200) or Flavobacterium_frigidarium_A3_bc50__testmultiplegenomes.RAST.CDS.3146

203. diacylglycerol kinase n C18 1 (R_rxn08300), EC 2.7.1.107
   ATP + 1,2-Diacyl-sn-glycerol (dioctadec-11-enoyl, n-C18:1) <-> ADP + 1,2-dioctadec-11-enoyl-sn-glycerol 3-phosphate  (cytosol)
   Genes: Flavobacterium_frigidarium_A3_bc50__testmultiplegenomes.RAST.CDS.1268

204. CDP diacylglycerol synthetase n C18 1 (R_rxn08312), EC 2.7.7.41
   CTP + 1,2-dioctadec-11-enoyl-sn-glycerol 3-phosphate -> H+ + Diphosphate + CDP-1,2-dioctadec-11-enoylglycerol  (cytosol)
   Genes: Flavobacterium_frigidarium_A3_bc50__testmultiplegenomes.RAST.CDS.2414

205. 4 amino 2 methyl 5 phosphomethylpyrimidine synthetase (R_rxn08131)
   H2O + Nicotinamide adenine dinucleotide + 5-amino-1-(5-phospho-D-ribosyl)imidazole <-> 4 H+ + Nicotinamide adenine dinucleotide - reduced + 2 Formate + 4-Amino-2-methyl-5-phosphomethylpyrimidine  (cytosol)
   Genes: Flavobacterium_frigidarium_A3_bc50__testmultiplegenomes.RAST.CDS.3079

206. arsenate reductase (R_rxn08171)
   H+ + 2 Reduced glutathione + Arsenate <-> H2O + Oxidized glutathione + Arsenite  (cytosol)
   Genes: Flavobacterium_frigidarium_A3_bc50__testmultiplegenomes.RAST.CDS.28

207. diacylglycerol kinase n C12 0 (R_rxn08294), EC 2.7.1.107
   ATP + 1,2-Diacyl-sn-glycerol (didodecanoyl, n-C12:0) -> ADP + 1,2-didodecanoyl-sn-glycerol 3-phosphate  (cytosol)
   Genes: Flavobacterium_frigidarium_A3_bc50__testmultiplegenomes.RAST.CDS.1268

208. diacylglycerol kinase n C14 0 (R_rxn08295), EC 2.7.1.107
   ATP + 1,2-Diacyl-sn-glycerol (ditetradecanoyl, n-C14:0) -> ADP + 1,2-ditetradecanoyl-sn-glycerol 3-phosphate  (cytosol)
   Genes: Flavobacterium_frigidarium_A3_bc50__testmultiplegenomes.RAST.CDS.1268

209. diacylglycerol kinase n C14 1 (R_rxn08296), EC 2.7.1.107
   ATP + 1,2-Diacyl-sn-glycerol (ditetradec-7-enoyl, n-C14:1) -> ADP + 1,2-ditetradec-7-enoyl-sn-glycerol 3-phosphate  (cytosol)
   Genes: Flavobacterium_frigidarium_A3_bc50__testmultiplegenomes.RAST.CDS.1268

210. diacylglycerol kinase n C16 0 (R_rxn08297), EC 2.7.1.107
   ATP + 1,2-Diacyl-sn-glycerol (dihexadecanoyl, n-C16:0) -> ADP + 1,2-dihexadecanoyl-sn-glycerol 3-phosphate  (cytosol)
   Genes: Flavobacterium_frigidarium_A3_bc50__testmultiplegenomes.RAST.CDS.1268

211. diacylglycerol kinase n C16 1 (R_rxn08298), EC 2.7.1.107
   ATP + 1,2-Diacyl-sn-glycerol (dihexadec-9-enoyl, n-C16:1) -> ADP + 1,2-dihexadec-9-enoyl-sn-glycerol 3-phosphate  (cytosol)
   Genes: Flavobacterium_frigidarium_A3_bc50__testmultiplegenomes.RAST.CDS.1268

212. diacylglycerol kinase n C18 0 (R_rxn08299), EC 2.7.1.107
   ATP + 1,2-Diacyl-sn-glycerol (dioctadecanoyl, n-C18:0) -> ADP + 1,2-dioctadecanoyl-sn-glycerol 3-phosphate  (cytosol)
   Genes: Flavobacterium_frigidarium_A3_bc50__testmultiplegenomes.RAST.CDS.1268

213. dihydroorotic acid menaquinone 8 (R_rxn08336), EC 1.3.3.1
   dhor_S + Menaquinone 8 -> Orotate + Menaquinol 8  (cytosol)
   Genes: Flavobacterium_frigidarium_A3_bc50__testmultiplegenomes.RAST.CDS.2630

214. enterobactin FeIII binding spontaneous (R_rxn08502)
   Enterochelin + Iron (Fe3+) -> Fe-enterobactin  (extracellular space)
   Genes: unknown gene

215. LPS heptose kinase I LPS core synthesis (R_rxn08708)
   ATP + Heptosyl-heptosyl-kdo2-lipidA -> 4 H+ + ADP + Phospho-heptosyl-heptosyl-kdo2-lipidA  (cytosol)
   Genes: unknown gene

216. heptosyltransferase III LPS core synthesis (R_rxn08712)
   ADP-L-glycero-D-manno-heptose + Phospho-heptosyl-heptosyl-kdo2-lipidA <-> ADP + Heptosyl-phospho-heptosyl-heptosyl-kdo2-lipidA  (cytosol)
   Genes: Flavobacterium_frigidarium_A3_bc50__testmultiplegenomes.RAST.CDS.1304

217. LPS heptose kinase II LPS core synthesis (R_rxn08709)
   ATP + Heptosyl-phospho-heptosyl-heptosyl-kdo2-lipidA -> H+ + ADP + Phospho-heptosyl-phospho-heptosyl-heptosyl-kdo2-lipidA  (cytosol)
   Genes: unknown gene

218. 3 deoxy D manno octulosonic acid transferase III LPS core biosynthesis (R_rxn08954)
   CMP-3-deoxy-D-manno-octulosonate + Phospho-heptosyl-phospho-heptosyl-heptosyl-kdo2-lipidA -> H+ + CMP + Kdo-phospho-heptosyl-phospho-heptosyl-heptosyl-kdo2-lipidA  (cytosol)
   Genes: unknown gene

219. rhamnosyltransferase I LPS core biosynthesis (R_rxn09225)
   4 H+ + DTDP-L-rhamnose + Kdo-phospho-heptosyl-phospho-heptosyl-heptosyl-kdo2-lipidA -> DTDP + Inner core oligosaccharide lipid A (E coli)  (cytosol)
   Genes: unknown gene

220. glucosyltransferase I LPS core synthesis (R_rxn08618)
   UDPglucose + Inner core oligosaccharide lipid A (E coli) -> 4 H+ + UDP + Glucosyl-inner core oligosaccharide lipid A  (cytosol)
   Genes: unknown gene

221. galactosyltransferase I LPS core synthesis (R_rxn08583)
   UDPglucose + Glucosyl-inner core oligosaccharide lipid A -> UDP + Galactosyl-glucosyl-inner core oligosaccharide lipid A  (cytosol)
   Genes: unknown gene

222. glucosyltransferase II LPS core synthesis (R_rxn08619)
   UDPglucose + Galactosyl-glucosyl-inner core oligosaccharide lipid A -> UDP + Glucosyl-galactosyl-glucosyl-inner core oligosaccharide lipid A  (cytosol)
   Genes: unknown gene

223. glucosyltransferase III LPS core synthesis (R_rxn08620)
   UDPglucose + Glucosyl-galactosyl-glucosyl-inner core oligosaccharide lipid A -> UDP + Glucosyl-glucosyl-galactosyl-glucosyl-inner core oligosaccharide lipid A  (cytosol)
   Genes: unknown gene

224. heptosyltransferase IV LPS core synthesis (R_rxn08713)
   ADP-L-glycero-D-manno-heptose + Glucosyl-glucosyl-galactosyl-glucosyl-inner core oligosaccharide lipid A -> ADP + Core oligosaccharide lipid A  (cytosol)
   Genes: unknown gene

225. Lysophospholipase L2 2 acylglycerophosphotidate n C14 1 (R_rxn08819), EC 3.1.1.5
   H2O + 2-tetradec-7-enoyl-sn-glycerol 3-phosphate -> 2 H+ + Glycerol 3-phosphate + Tetradecenoate (n-C14:1)  (cytosol)
   Genes: Flavobacterium_frigidarium_A3_bc50__testmultiplegenomes.RAST.CDS.2232

226. Lysophospholipase L2 2 acylglycerophosphoethanolamine n C14 1 (R_rxn08840), EC 3.1.1.5
   H2O + 2-Acyl-sn-glycero-3-phosphoethanolamine (n-C14:1) -> H+ + Sn-Glycero-3-phosphoethanolamine + Tetradecenoate (n-C14:1)  (cytosol)
   Genes: Flavobacterium_frigidarium_A3_bc50__testmultiplegenomes.RAST.CDS.2232

227. Lysophospholipase L2 2 acylglycerophosphoglycerol n C14 1 (R_rxn08847), EC 3.1.1.5
   H2O + 2-Acyl-sn-glycero-3-phosphoglycerol (n-C14:1) -> H+ + Tetradecenoate (n-C14:1) + Glycerophosphoglycerol  (cytosol)
   Genes: Flavobacterium_frigidarium_A3_bc50__testmultiplegenomes.RAST.CDS.2232

228. murein D D carboxypeptidase murein5px4p periplasm (R_rxn08890), EC 3.4.16.4
   H2O + Two disacharide linked murein units, pentapeptide crosslinked tetrapeptide (A2pm->D-ala) (middle of chain) <-> D-Alanine + Two disacharide linked murein units, tetrapeptide corsslinked tetrapeptide (A2pm->D-ala) (middle of chain)  (cytosol)
   Genes: Flavobacterium_frigidarium_A3_bc50__testmultiplegenomes.RAST.CDS.2032 or Flavobacterium_frigidarium_A3_bc50__testmultiplegenomes.RAST.CDS.1852

229. murein D D carboxypeptidase murein5p4p periplasm (R_rxn08893), EC 3.4.16.4
   H2O + Two linked disacharide pentapeptide and tetrapeptide murein units (uncrosslinked, middle of chain) <-> D-Alanine + Two linked disacharide tetrapeptide murein units (uncrosslinked, middle of chain)  (cytosol)
   Genes: Flavobacterium_frigidarium_A3_bc50__testmultiplegenomes.RAST.CDS.2032 or Flavobacterium_frigidarium_A3_bc50__testmultiplegenomes.RAST.CDS.1852

230. UDP N acetylmuramoyl L alanyl D gamma glutamyl meso 2 6 diaminopimelate D alanine L D carboxypeptidase (R_rxn09359)
   H2O + UDP-N-acetylmuramoyl-L-alanyl-D-gamma-glutamyl-meso-2,6-diaminopimelate-D-alanine <-> D-Alanine + UDP-N-acetylmuramoyl-L-alanyl-D-gamma-glutamyl-meso-2,6-diaminopimelate  (cytosol)
   Genes: Flavobacterium_frigidarium_A3_bc50__testmultiplegenomes.RAST.CDS.62

231. murein D D endopeptidase murein4px4px4p periplasm (R_rxn08898)
   H2O + Three disacharide linked murein units (tetrapeptide crosslinked tetrapeptide (A2pm->D-ala) & tetrapeptide corsslinked tetrapeptide (A2pm->D-ala)) (middle of chain) <-> Three disacharide linked murein units (tetrapeptide crosslinked tetrapeptide (A2pm->D-ala), one uncrosslinked tetrapaptide) (middle of chain)  (cytosol)
   Genes: Flavobacterium_frigidarium_A3_bc50__testmultiplegenomes.RAST.CDS.2032 or Flavobacterium_frigidarium_A3_bc50__testmultiplegenomes.RAST.CDS.1852

232. Malate dehydrogenase menaquinone 8 as acceptor (R_rxn08901), EC 1.1.99.16
   L-Malate + Menaquinone 8 -> Oxaloacetate + Menaquinol 8  (cytosol)
   Genes: Flavobacterium_frigidarium_A3_bc50__testmultiplegenomes.RAST.CDS.2442

233. NADH dehydrogenase menaquinone 8 0 protons (R_rxn08971), EC 1.6.5.3
   H+ + Nicotinamide adenine dinucleotide - reduced + Menaquinone 8 -> Nicotinamide adenine dinucleotide + Menaquinol 8  (cytosol)
   Genes: Flavobacterium_frigidarium_A3_bc50__testmultiplegenomes.RAST.CDS.1819 or Flavobacterium_frigidarium_A3_bc50__testmultiplegenomes.RAST.CDS.2569

234. RXN0 5107c (R_rxn09014), EC 3.6.1.-
   H2O + DTTP -> 2 H+ + Diphosphate + DTMP  (cytosol)
   Genes: Flavobacterium_frigidarium_A3_bc50__testmultiplegenomes.RAST.CDS.2438

235. polyphosphate kinase (R_rxn09176), EC 2.7.4.1
   ATP + Phosphate <-> ADP + Diphosphate  (cytosol)
   Genes: Flavobacterium_frigidarium_A3_bc50__testmultiplegenomes.RAST.CDS.419 or Flavobacterium_frigidarium_A3_bc50__testmultiplegenomes.RAST.CDS.2216

236. Sulfate adenyltransferase (R_rxn09240)
   ATP + H2O + GTP + Sulfate -> H+ + Phosphate + Diphosphate + GDP + Adenosine 5'-phosphosulfate  (cytosol)
   Genes: Flavobacterium_frigidarium_A3_bc50__testmultiplegenomes.RAST.CDS.616 and Flavobacterium_frigidarium_A3_bc50__testmultiplegenomes.RAST.CDS.618

237. AMP sulfite thioredoxin disulfide oxidoreductaseadenosine 5 phosphosulfate forming (R_rxn05256), EC 1.8.4.10
   Adenosine 5'-phosphosulfate + Reduced thioredoxin -> H+ + AMP + Oxidized thioredoxin + Sulfite  (cytosol)
   Genes: Flavobacterium_frigidarium_A3_bc50__testmultiplegenomes.RAST.CDS.615

238. sulphite reductase (R_rxn05902), EC 1.8.7.1
   3 H2O + Hydrogen sulfide + 3 Oxidized ferredoxin <-> 6 H+ + Sulfite + 3 Reduced ferredoxin  (cytosol)
   Genes: Flavobacterium_frigidarium_A3_bc50__testmultiplegenomes.RAST.CDS.619

239. hydrogen ferredoxin oxidoreductase (R_rxn05759), EC 1.12.7.2, 1.12.99.-
   2 H+ + 2 Reduced ferredoxin <-> Hydrogen + 2 Oxidized ferredoxin  (cytosol)
   Genes: Flavobacterium_frigidarium_A3_bc50__testmultiplegenomes.RAST.CDS.692 or Flavobacterium_frigidarium_A3_bc50__testmultiplegenomes.RAST.CDS.933 or Flavobacterium_frigidarium_A3_bc50__testmultiplegenomes.RAST.CDS.750

240. peptide methionine thioredoxin disulfide S oxidoreductase (R_rxn07438), EC 1.8.4.12
   H2O + Oxidized thioredoxin + peptmet_L <-> Reduced thioredoxin + peptmetox_L  (cytosol)
   Genes: Flavobacterium_frigidarium_A3_bc50__testmultiplegenomes.RAST.CDS.1984 or Flavobacterium_frigidarium_A3_bc50__testmultiplegenomes.RAST.CDS.1209

241. O3 acetyl L serine thiosulfate 2 amino 2 carboxyethyltransferase reducing L cysteine forming (R_rxn05733), EC 2.5.1.47, 2.5.1.49
   O-Acetyl-L-serine + Reduced thioredoxin + Thiosulfate -> H+ + Acetate + L-Cysteine + Oxidized thioredoxin + Sulfite  (cytosol)
   Genes: Flavobacterium_frigidarium_A3_bc50__testmultiplegenomes.RAST.CDS.1124

242. hydrogen peroxide reductase thioredoxin (R_rxn09296), EC 1.11.1.-
   Hydrogen peroxide + Reduced thioredoxin -> 2 H2O + Oxidized thioredoxin  (cytosol)
   Genes: Flavobacterium_frigidarium_A3_bc50__testmultiplegenomes.RAST.CDS.2506

243. Spermidine acetyltransferase N8 (R_rxn09265), EC 2.3.1.57
   Acetyl-CoA + Spermidine -> H+ + Coenzyme A + N8-Acetylspermidine  (cytosol)
   Genes: Flavobacterium_frigidarium_A3_bc50__testmultiplegenomes.RAST.CDS.2764

244. Guanylate kinase (R_rxn09562)
   H+ + GMP + DATP <-> GDP + DADP  (cytosol)
   Genes: Flavobacterium_frigidarium_A3_bc50__testmultiplegenomes.RAST.CDS.31

245. NAD kinase dTTP (R_rxn10060), EC 2.7.1.23
   Nicotinamide adenine dinucleotide + DTTP -> H+ + Nicotinamide adenine dinucleotide phosphate + DTDP  (cytosol)
   Genes: Flavobacterium_frigidarium_A3_bc50__testmultiplegenomes.RAST.CDS.2999

246. Polyglycerol phosphate alpha glucosyltransferase (R_rxn10193), EC 2.4.1.52
   45 UDPglucose + prl45tca <-> 45 UDP + prl45tcaglc  (cytosol)
   Genes: Flavobacterium_frigidarium_A3_bc50__testmultiplegenomes.RAST.CDS.2447

247. isohexadecanoyl Diacylglycerol kinase (R_rxn10258), EC 2.7.1.107
   ATP + 12dixdglyc -> ADP + pai16  (cytosol)
   Genes: Flavobacterium_frigidarium_A3_bc50__testmultiplegenomes.RAST.CDS.1268

248. palmitoyl lipoteichoic acid synthesis n24 linked glucose substituted (R_rxn10298), EC 2.4.1.52
   24 UDPglucose + palmtca1 <-> 24 UDP + palmtcaglc  (cytosol)
   Genes: Flavobacterium_frigidarium_A3_bc50__testmultiplegenomes.RAST.CDS.2447

249. myristoyl lipoteichoic acid synthesis n24 linked glucose substituted (R_rxn10299), EC 2.4.1.52
   24 UDPglucose + myrstca1 <-> 24 UDP + myrstcaglc  (cytosol)
   Genes: Flavobacterium_frigidarium_A3_bc50__testmultiplegenomes.RAST.CDS.2447

250. stearoyl lipoteichoic acid synthesis n24 linked glucose substituted (R_rxn10300), EC 2.4.1.52
   24 UDPglucose + sttca1 <-> 24 UDP + sttcaglc  (cytosol)
   Genes: Flavobacterium_frigidarium_A3_bc50__testmultiplegenomes.RAST.CDS.2447

251. isotetradecanoyl lipoteichoic acid synthesis n24 linked glucose substituted (R_rxn10303), EC 2.4.1.52
   24 UDPglucose + i14tca1 <-> 24 UDP + i14tcaglc  (cytosol)
   Genes: Flavobacterium_frigidarium_A3_bc50__testmultiplegenomes.RAST.CDS.2447

252. isohexadecanoyl lipoteichoic acid synthesis n24 linked glucose substituted (R_rxn10306), EC 2.4.1.52
   24 UDPglucose + i16tca1 <-> 24 UDP + i16tcaglc  (cytosol)
   Genes: Flavobacterium_frigidarium_A3_bc50__testmultiplegenomes.RAST.CDS.2447

253. 4 phosphonooxythreonine NAD oxidoreductase (R_rxn11663), EC 1.1.1.262
   Nicotinamide adenine dinucleotide + O-Phospho-4-hydroxy-L-threonine -> CO2 + Nicotinamide adenine dinucleotide - reduced + 3a2opp  (cytosol)
   Genes: Flavobacterium_frigidarium_A3_bc50__testmultiplegenomes.RAST.CDS.3243

254. Methyltransferase (R_rxn11944), EC 2.1.1.-
   S-Adenosyl-L-methionine + thglu -> H+ + S-Adenosyl-L-homocysteine + 5mthglu  (cytosol)
   Genes: Flavobacterium_frigidarium_A3_bc50__testmultiplegenomes.RAST.CDS.3138

255. R05611 (R_rxn12008), EC 2.5.1.-
   Isopentenyl diphosphate + All-trans-Heptaprenyl diphosphate -> H+ + Diphosphate + All-trans-Octaprenyl diphosphate  (cytosol)
   Genes: unknown gene

256. 2 octaprenylphenol hydroxylase (R_rxn12225)
   O2 + 2 2-Octaprenylphenol -> 2 2-Octaprenyl-6-hydroxyphenol  (cytosol)
   Genes: unknown gene

257. methionyl aminopeptidase (R_rxn12638)
   H2O + Glycylproline -> Glycine + L-Proline  (cytosol)
   Genes: (Flavobacterium_frigidarium_A3_bc50__testmultiplegenomes.RAST.CDS.2828 or Flavobacterium_frigidarium_A3_bc50__testmultiplegenomes.RAST.CDS.2938) or Flavobacterium_frigidarium_A3_bc50__testmultiplegenomes.RAST.CDS.415 or Flavobacterium_frigidarium_A3_bc50__testmultiplegenomes.RAST.CDS.1807

258. RXN0 6979c (R_rxn12643), EC 3.4.13.18
   H2O + L alaninylleucine -> L-Alanine + L-Leucine  (cytosol)
   Genes: (Flavobacterium_frigidarium_A3_bc50__testmultiplegenomes.RAST.CDS.2938 or Flavobacterium_frigidarium_A3_bc50__testmultiplegenomes.RAST.CDS.2828) or Flavobacterium_frigidarium_A3_bc50__testmultiplegenomes.RAST.CDS.415 or Flavobacterium_frigidarium_A3_bc50__testmultiplegenomes.RAST.CDS.1807

259. Protein biosynthesis (R_rxn13782)
   -> proteinsynth  (cytosol)
   Genes: (Flavobacterium_frigidarium_A3_bc50__testmultiplegenomes.RAST.CDS.834 and Flavobacterium_frigidarium_A3_bc50__testmultiplegenomes.RAST.CDS.2787 and Flavobacterium_frigidarium_A3_bc50__testmultiplegenomes.RAST.CDS.724 and Flavobacterium_frigidarium_A3_bc50__testmultiplegenomes.RAST.CDS.738 and Flavobacterium_frigidarium_A3_bc50__testmultiplegenomes.RAST.CDS.199 and Flavobacterium_frigidarium_A3_bc50__testmultiplegenomes.RAST.CDS.3207 and Flavobacterium_frigidarium_A3_bc50__testmultiplegenomes.RAST.CDS.39 and Flavobacterium_frigidarium_A3_bc50__testmultiplegenomes.RAST.CDS.3179 and Flavobacterium_frigidarium_A3_bc50__testmultiplegenomes.RAST.CDS.723 and Flavobacterium_frigidarium_A3_bc50__testmultiplegenomes.RAST.CDS.2329 and Flavobacterium_frigidarium_A3_bc50__testmultiplegenomes.RAST.CDS.3112 and Flavobacterium_frigidarium_A3_bc50__testmultiplegenomes.RAST.CDS.725 and Flavobacterium_frigidarium_A3_bc50__testmultiplegenomes.RAST.CDS.739 and Flavobacterium_frigidarium_A3_bc50__testmultiplegenomes.RAST.CDS.2795 and Flavobacterium_frigidarium_A3_bc50__testmultiplegenomes.RAST.CDS.3113 and Flavobacterium_frigidarium_A3_bc50__testmultiplegenomes.RAST.CDS.736 and Flavobacterium_frigidarium_A3_bc50__testmultiplegenomes.RAST.CDS.1004 and Flavobacterium_frigidarium_A3_bc50__testmultiplegenomes.RAST.CDS.3066 and Flavobacterium_frigidarium_A3_bc50__testmultiplegenomes.RAST.CDS.3191 and Flavobacterium_frigidarium_A3_bc50__testmultiplegenomes.RAST.CDS.2788 and Flavobacterium_frigidarium_A3_bc50__testmultiplegenomes.RAST.CDS.741 and Flavobacterium_frigidarium_A3_bc50__testmultiplegenomes.RAST.CDS.745 and Flavobacterium_frigidarium_A3_bc50__testmultiplegenomes.RAST.CDS.730 and Flavobacterium_frigidarium_A3_bc50__testmultiplegenomes.RAST.CDS.746 and Flavobacterium_frigidarium_A3_bc50__testmultiplegenomes.RAST.CDS.1009 and Flavobacterium_frigidarium_A3_bc50__testmultiplegenomes.RAST.CDS.850 and Flavobacterium_frigidarium_A3_bc50__testmultiplegenomes.RAST.CDS.718 and Flavobacterium_frigidarium_A3_bc50__testmultiplegenomes.RAST.CDS.3067 and Flavobacterium_frigidarium_A3_bc50__testmultiplegenomes.RAST.CDS.727 and Flavobacterium_frigidarium_A3_bc50__testmultiplegenomes.RAST.CDS.740 and Flavobacterium_frigidarium_A3_bc50__testmultiplegenomes.RAST.CDS.2683 and Flavobacterium_frigidarium_A3_bc50__testmultiplegenomes.RAST.CDS.2742 and Flavobacterium_frigidarium_A3_bc50__testmultiplegenomes.RAST.CDS.2658 and Flavobacterium_frigidarium_A3_bc50__testmultiplegenomes.RAST.CDS.733 and Flavobacterium_frigidarium_A3_bc50__testmultiplegenomes.RAST.CDS.2839 and Flavobacterium_frigidarium_A3_bc50__testmultiplegenomes.RAST.CDS.722 and Flavobacterium_frigidarium_A3_bc50__testmultiplegenomes.RAST.CDS.2588 and Flavobacterium_frigidarium_A3_bc50__testmultiplegenomes.RAST.CDS.2685 and Flavobacterium_frigidarium_A3_bc50__testmultiplegenomes.RAST.CDS.1967 and Flavobacterium_frigidarium_A3_bc50__testmultiplegenomes.RAST.CDS.932 and Flavobacterium_frigidarium_A3_bc50__testmultiplegenomes.RAST.CDS.2686 and Flavobacterium_frigidarium_A3_bc50__testmultiplegenomes.RAST.CDS.1094 and Flavobacterium_frigidarium_A3_bc50__testmultiplegenomes.RAST.CDS.729 and Flavobacterium_frigidarium_A3_bc50__testmultiplegenomes.RAST.CDS.735 and Flavobacterium_frigidarium_A3_bc50__testmultiplegenomes.RAST.CDS.2880 and Flavobacterium_frigidarium_A3_bc50__testmultiplegenomes.RAST.CDS.734 and Flavobacterium_frigidarium_A3_bc50__testmultiplegenomes.RAST.CDS.726 and Flavobacterium_frigidarium_A3_bc50__testmultiplegenomes.RAST.CDS.721 and Flavobacterium_frigidarium_A3_bc50__testmultiplegenomes.RAST.CDS.2331 and Flavobacterium_frigidarium_A3_bc50__testmultiplegenomes.RAST.CDS.728 and Flavobacterium_frigidarium_A3_bc50__testmultiplegenomes.RAST.CDS.749 and Flavobacterium_frigidarium_A3_bc50__testmultiplegenomes.RAST.CDS.3065 and Flavobacterium_frigidarium_A3_bc50__testmultiplegenomes.RAST.CDS.732 and Flavobacterium_frigidarium_A3_bc50__testmultiplegenomes.RAST.CDS.2330 and Flavobacterium_frigidarium_A3_bc50__testmultiplegenomes.RAST.CDS.731 and Flavobacterium_frigidarium_A3_bc50__testmultiplegenomes.RAST.CDS.747 and Flavobacterium_frigidarium_A3_bc50__testmultiplegenomes.RAST.CDS.281 and Flavobacterium_frigidarium_A3_bc50__testmultiplegenomes.RAST.CDS.3241 and Flavobacterium_frigidarium_A3_bc50__testmultiplegenomes.RAST.CDS.288 and Flavobacterium_frigidarium_A3_bc50__testmultiplegenomes.RAST.CDS.14 and Flavobacterium_frigidarium_A3_bc50__testmultiplegenomes.RAST.CDS.737 and Flavobacterium_frigidarium_A3_bc50__testmultiplegenomes.RAST.CDS.345 and Flavobacterium_frigidarium_A3_bc50__testmultiplegenomes.RAST.CDS.170 and Flavobacterium_frigidarium_A3_bc50__testmultiplegenomes.RAST.CDS.744 and Flavobacterium_frigidarium_A3_bc50__testmultiplegenomes.RAST.CDS.396 and Flavobacterium_frigidarium_A3_bc50__testmultiplegenomes.RAST.CDS.923 and Flavobacterium_frigidarium_A3_bc50__testmultiplegenomes.RAST.CDS.719 and Flavobacterium_frigidarium_A3_bc50__testmultiplegenomes.RAST.CDS.2587 and Flavobacterium_frigidarium_A3_bc50__testmultiplegenomes.RAST.CDS.903) or Flavobacterium_frigidarium_A3_bc50__testmultiplegenomes.RAST.CDS.1287 or Flavobacterium_frigidarium_A3_bc50__testmultiplegenomes.RAST.CDS.325 or Flavobacterium_frigidarium_A3_bc50__testmultiplegenomes.RAST.CDS.2789 or Flavobacterium_frigidarium_A3_bc50__testmultiplegenomes.RAST.CDS.2786

260. DNA replication (R_rxn13783)
   -> dnarep  (cytosol)
   Genes: Flavobacterium_frigidarium_A3_bc50__testmultiplegenomes.RAST.CDS.1929 or ((Flavobacterium_frigidarium_A3_bc50__testmultiplegenomes.RAST.CDS.1949 or Flavobacterium_frigidarium_A3_bc50__testmultiplegenomes.RAST.CDS.1951) and (Flavobacterium_frigidarium_A3_bc50__testmultiplegenomes.RAST.CDS.1414 or Flavobacterium_frigidarium_A3_bc50__testmultiplegenomes.RAST.CDS.1696 or Flavobacterium_frigidarium_A3_bc50__testmultiplegenomes.RAST.CDS.275 or Flavobacterium_frigidarium_A3_bc50__testmultiplegenomes.RAST.CDS.3119) and Flavobacterium_frigidarium_A3_bc50__testmultiplegenomes.RAST.CDS.2690 and Flavobacterium_frigidarium_A3_bc50__testmultiplegenomes.RAST.CDS.424 and Flavobacterium_frigidarium_A3_bc50__testmultiplegenomes.RAST.CDS.207 and Flavobacterium_frigidarium_A3_bc50__testmultiplegenomes.RAST.CDS.1865 and Flavobacterium_frigidarium_A3_bc50__testmultiplegenomes.RAST.CDS.2333 and Flavobacterium_frigidarium_A3_bc50__testmultiplegenomes.RAST.CDS.2864 and Flavobacterium_frigidarium_A3_bc50__testmultiplegenomes.RAST.CDS.3255 and Flavobacterium_frigidarium_A3_bc50__testmultiplegenomes.RAST.CDS.412 and Flavobacterium_frigidarium_A3_bc50__testmultiplegenomes.RAST.CDS.1331 and Flavobacterium_frigidarium_A3_bc50__testmultiplegenomes.RAST.CDS.2752) or (Flavobacterium_frigidarium_A3_bc50__testmultiplegenomes.RAST.CDS.2187 or Flavobacterium_frigidarium_A3_bc50__testmultiplegenomes.RAST.CDS.2907)

261. RNA transcription (R_rxn13784)
   -> rnatrans  (cytosol)
   Genes: (Flavobacterium_frigidarium_A3_bc50__testmultiplegenomes.RAST.CDS.2785 or Flavobacterium_frigidarium_A3_bc50__testmultiplegenomes.RAST.CDS.2784) and Flavobacterium_frigidarium_A3_bc50__testmultiplegenomes.RAST.CDS.3056 and Flavobacterium_frigidarium_A3_bc50__testmultiplegenomes.RAST.CDS.214 and Flavobacterium_frigidarium_A3_bc50__testmultiplegenomes.RAST.CDS.1139 and Flavobacterium_frigidarium_A3_bc50__testmultiplegenomes.RAST.CDS.2882 and Flavobacterium_frigidarium_A3_bc50__testmultiplegenomes.RAST.CDS.3322 and Flavobacterium_frigidarium_A3_bc50__testmultiplegenomes.RAST.CDS.748 and (Flavobacterium_frigidarium_A3_bc50__testmultiplegenomes.RAST.CDS.2785 or Flavobacterium_frigidarium_A3_bc50__testmultiplegenomes.RAST.CDS.2784)

262. RXN 13329c (R_rxn23589)
   Ammonium + Glyoxylate -> H2O + imogly  (cytosol)
   Genes: unknown gene

263. biotin carboxyl carrier protein carbon dioxide ligase ADP forming (R_rxn06672), EC 6.3.4.14
   ATP + Bicarbonate + Holocarboxylase (biotin covalent bound to Lys residue of apoC) -> H+ + ADP + Phosphate + Apocarboxylase (Lys residue)  (cytosol)
   Genes: Flavobacterium_frigidarium_A3_bc50__testmultiplegenomes.RAST.CDS.3238 and (Flavobacterium_frigidarium_A3_bc50__testmultiplegenomes.RAST.CDS.3239 or Flavobacterium_frigidarium_A3_bc50__testmultiplegenomes.RAST.CDS.1083)

264. Acetyl CoA carbon dioxide ligase ADP forming (R_rxn06673), EC 6.4.1.2
   Acetyl-CoA + Apocarboxylase (Lys residue) -> Malonyl CoA + Holocarboxylase (biotin covalent bound to Lys residue of apoC)  (cytosol)
   Genes: Flavobacterium_frigidarium_A3_bc50__testmultiplegenomes.RAST.CDS.586 and Flavobacterium_frigidarium_A3_bc50__testmultiplegenomes.RAST.CDS.993

265. fumarate reductase (R_rxn08528), EC 1.3.99.1
   Fumarate + 2-Demethylmenaquinol 8 -> Succinate + 2-Demethylmenaquinone 8  (cytosol)
   Genes: unknown gene

266. quinone reductase (R_rxn08976), EC 1.6.5.2, 1.6.5.3
   H+ + Nicotinamide adenine dinucleotide - reduced + 2-Demethylmenaquinone 8 -> Nicotinamide adenine dinucleotide + 2-Demethylmenaquinol 8  (cytosol)
   Genes: Flavobacterium_frigidarium_A3_bc50__testmultiplegenomes.RAST.CDS.1819 or Flavobacterium_frigidarium_A3_bc50__testmultiplegenomes.RAST.CDS.2569